Organism: Mus musculus (translated from human by orthology)

Regulation collected from pathway and interaction resources:
1. Efna2 (Ephrin-A2) activates [this gene product] [CellCall, CellChatDB, CellPhoneDB, CellTalkDB, DLRP, Fantom5, HPMR, HPRD, ICELLNET, Ramilowski2015, SIGNOR, STRING, SignaLink3, Wang, connectomeDB2020, iTALK; PMID 15114347, 10531456, 9330863, 24003208, 11114742, 10072375, 23331499, 9576626]
2. Efna4 (Ephrin-A4) activates [this gene product] [CellCall, CellChatDB, CellPhoneDB, CellTalkDB, DLRP, Fantom5, HPMR, HPRD, ICELLNET, Ramilowski2015, SIGNOR, SignaLink3, Wang, connectomeDB2020, iTALK; PMID 15114347, 10607706, 8755474, 9330863, 24003208, 11114742, 23331499, 9576626]
3. Efna5 (Ephrin-A5) activates [this gene product] [CellCall, CellChatDB, CellPhoneDB, CellTalkDB, DLRP, Fantom5, HPMR, HPRD, ICELLNET, Ramilowski2015, SIGNOR, STRING, SignaLink3, Wang, connectomeDB2020, iTALK; PMID 15114347, 10531456, 9330863, 24003208, 11114742, 18988627, 23331499, 9267020]
4. Efna1 (Ephrin-A1) activates [this gene product] [CellCall, CellChatDB, CellPhoneDB, CellTalkDB, DLRP, Fantom5, HPMR, HPRD, ICELLNET, Ramilowski2015, SIGNOR, STRING, SignaLink3, Wang, connectomeDB2020, iTALK; PMID 15114347, 8755474, 9330863, 24003208, 11114742, 9576626, 23331499]
5. Efna3 (Ephrin-A3) activates [this gene product] [CellCall, CellChatDB, CellPhoneDB, CellTalkDB, DLRP, Fantom5, HPMR, HPRD, ICELLNET, Ramilowski2015, SIGNOR, SignaLink3, Wang, connectomeDB2020, iTALK; PMID 15114347, 10516308, 9330863, 24003208, 11114742, 23331499, 9576626]
6. Ar (Androgen receptor) regulates transcription of [this gene product] [HTRIdb; PMID 20610535]
7. Nfia (Nuclear factor 1 A-type) induces transcription of [this gene product] [SIGNOR; PMID 31838646]
8. Nfix induces transcription of [this gene product] [SIGNOR; PMID 31838646]
9. Olig2 (Oligodendrocyte transcription factor 2) induces transcription of [this gene product] [Pavlidis2021; PMID 24803655]

Target: Epha5
Identifier: E9PUQ0